One subsystem of EMBL GEMs Alkalispirochaeta odontotermitis JC202, a genome-scale metabolic model of Alkalispirochaeta odontotermitis JC202: 12 reactions and 9 genes.
The model file names no subsystems; reactions are grouped by the subsystem or pathway that their identifiers have in BiGG, VMH, KEGG or MetaCyc, so a group may be only a fragment of its pathway.

1. 2-dehydro-3-deoxy-phosphogluconate aldolase, EC 4.1.2.55
   2-Dehydro-3-deoxy-D-gluconate 6-phosphate -> Glyceraldehyde 3-phosphate + Pyruvate  (cytosol)

2. Transaldolase, EC 2.2.1.2
   Glyceraldehyde 3-phosphate + Sedoheptulose 7-phosphate <-> D-Erythrose 4-phosphate + D-Fructose 6-phosphate  (cytosol)
   Genes: WP_037561823.1

3. Transketolase, EC 2.2.1.1
   D-Erythrose 4-phosphate + D-Xylulose 5-phosphate <-> D-Fructose 6-phosphate + Glyceraldehyde 3-phosphate  (cytosol)
   Genes: WP_037561283.1 or (WP_037560400.1 and WP_037560405.1)

4. Transketolase, EC 2.2.1.1
   Alpha-D-Ribose 5-phosphate + D-Xylulose 5-phosphate <-> Glyceraldehyde 3-phosphate + Sedoheptulose 7-phosphate  (cytosol)
   Genes: WP_037561283.1 or (WP_037560400.1 and WP_037560405.1)

5. Phosphofructokinase (s7p), EC 2.7.1.11
   ATP + Sedoheptulose 7-phosphate -> ADP + H+ + Sedoheptulose 1,7-bisphosphate  (cytosol)
   Genes: WP_037562396.1

6. Sedoheptulose-bisphosphatase, EC 3.1.3.37
   H2O + Sedoheptulose 1,7-bisphosphate -> Phosphate + Sedoheptulose 7-phosphate  (cytosol)

7. Glucose 6-phosphate dehydrogenase, EC 1.1.1.49
   D-Glucose 6-phosphate + NADP+ <-> 6-phospho-D-glucono-1,5-lactone + H+ + NADPH  (cytosol)
   Genes: WP_052079981.1

8. Glucose 6 phosphate isomerase, EC 5.3.1.9
   D-Glucose 6-phosphate <-> Beta D glucose 6 phosphate  (cytosol)
   Genes: WP_037562650.1

9. Beta-D-Glucose-6-phosphate NADP+ 1-oxoreductase, EC 1.1.1.49
   NADP+ + Beta D glucose 6 phosphate -> 6-phospho-D-glucono-1,5-lactone + H+ + NADPH  (cytosol)
   Genes: WP_052079981.1

10. Phosphogluconate dehydrogenase, EC 1.1.1.44
   6-Phospho-D-gluconate + NADP+ -> CO2 + NADPH + D-Ribulose 5-phosphate  (cytosol)

11. Ribulose 5-phosphate 3-epimerase, EC 5.1.3.1
   D-Ribulose 5-phosphate <-> D-Xylulose 5-phosphate  (cytosol)
   Genes: WP_037562890.1

12. Ribose-5-phosphate isomerase, EC 5.3.1.6
   Alpha-D-Ribose 5-phosphate <-> D-Ribulose 5-phosphate  (cytosol)
   Genes: WP_037561824.1

Subsystem: Pentose phosphate pathway